# Toll-like receptor signaling pathway - Gossypium hirsutum (upland cotton)
KEGG pathway ghi04620
Organism: Gossypium hirsutum (upland cotton) (Eukaryotes > Plants > Eudicots > Mallow family)
The steps and any description are KEGG's general ones. This genome's genes are matched to them by orthology.
Class: Organismal Systems > Immune system

Specific families of pattern recognition receptors are responsible for detecting microbial pathogens and generating innate immune responses. Toll-like receptors (TLRs) are membrane-bound receptors identified as homologs of Toll in Drosophila. Mammalian TLRs are expressed on innate immune cells, such as macrophages and dendritic cells, and respond to the membrane components of Gram-positive or Gram-negative bacteria. Pathogen recognition by TLRs provokes rapid activation of innate immunity by inducing production of proinflammatory cytokines and upregulation of costimulatory molecules. TLR signaling pathways are separated into two groups: a MyD88-dependent pathway that leads to the production of proinflammatory cytokines with quick activation of NF-{kappa}B and MAPK, and a MyD88-independent pathway associated with the induction of IFN-beta and IFN-inducible genes, and maturation of dendritic cells with slow activation of NF-{kappa}B and MAPK.

Interactions and regulation (reference wiring, genes placed by orthology)
Key: -> activation, -| inhibition, => induced expression, =| repressed expression, --- binding, -+- dissociation, ..> indirect effect, -/- lost interaction, ... state change.
107893314 [MAP2K1] group (107893314 [MAP2K1], 107932005 [MAP2K1], 107932209 [MAP2K1], 107940146 [MAP2K1]) phosphorylates 107906186 [ERK]/107959065 [ERK]

Genes
107893314: mitogen-activated protein kinase kinase 6 [K04368; EC 2.7.12.2]
107932005: mitogen-activated protein kinase kinase 6 [K04368; EC 2.7.12.2]
107932209: mitogen-activated protein kinase kinase 6-like isoform X1 [K04368; EC 2.7.12.2]
107940146: mitogen-activated protein kinase kinase 6 isoform X1 [K04368; EC 2.7.12.2]
107906186: mitogen-activated protein kinase homolog NTF6-like [K04371; EC 2.7.11.24]
107959065: mitogen-activated protein kinase homolog NTF6-like [K04371; EC 2.7.11.24]
107895787: rac-like GTP-binding protein ARAC1 [K04392]
107897048: rac-like GTP-binding protein ARAC5 [K04392]
107900802: rac-like GTP-binding protein 5 [K04392]
107901252: rac-like GTP-binding protein ARAC7 [K04392]
107905526: rac-like GTP-binding protein RAC1 [K04392]
107907201: rac-like GTP-binding protein ARAC7 [K04392]
107909467: rac-like GTP-binding protein ARAC11 isoform X1 [K04392]
107910702: rac-like GTP-binding protein 5 isoform X1 [K04392]
107916005: rac-like GTP-binding protein ARAC4 [K04392]
107916764: rac-like GTP-binding protein ARAC3 [K04392]
107922248: rac-like GTP-binding protein ARAC3 [K04392]
107924928: rac-like GTP-binding protein RAC13 [K04392]
107929665: rac-like GTP-binding protein 5 [K04392]
107932489: rac-like GTP-binding protein 5 [K04392]
107938147: rac-like GTP-binding protein 5 [K04392]
107939284: rac-like GTP-binding protein 3 isoform X1 [K04392]
107939787: rac-like GTP-binding protein ARAC8 [K04392]
107940727: rac-like GTP-binding protein 5 [K04392]
107941191: rac-like GTP-binding protein RAC13 [K04392]
107943299: rac-like GTP-binding protein RAC9 [K04392]
107945061: rac-like GTP-binding protein ARAC3 [K04392]
107950820: rac-like GTP-binding protein RAC2 isoform X1 [K04392]
107951340: rac-like GTP-binding protein 5 isoform X1 [K04392]
107957605: rac-like GTP-binding protein ARAC11 [K04392]
107958212: rac-like GTP-binding protein RAC1 [K04392]
107958751: rac-like GTP-binding protein ARAC7 [K04392]
107960222: rac-like GTP-binding protein RAC9 [K04392]
107962967: rac-like GTP-binding protein RAC13 [K04392]
121218472: rac-like GTP-binding protein ARAC7 [K04392]
121222301: rac-like GTP-binding protein RAC13 isoform X1 [K04392]
107894377: LOW QUALITY PROTEIN: putative BPI/LBP family protein At1g04970 [K05399]
107912620: putative BPI/LBP family protein At1g04970 isoform X1 [K05399]
107919535: putative BPI/LBP family protein At1g04970 [K05399]
107924390: putative BPI/LBP family protein At1g04970 isoform X1 [K05399]
